One subsystem of AGORA2 Eggerthia catenaformis OT 569, a genome-scale metabolic model of Eggerthia catenaformis OT 569, version 2.01: 3 reactions and 2 genes.

- L-Glutamate 5-semialdehyde -> 1-Pyrroline-5-carboxylate + Water + proton in the cytosol. L-Glutamate 5-Semialdehyde Dehydratase (Spontaneous), no gene assigned.
- Carbamoyl phosphate + Ornithine <-> L-citrulline + proton + hydrogenphosphate in the cytosol. ornithine carbamoyltransferase (EC 2.1.3.3), encoded by 999415.3.519_21.peg.
- proton + Ornithine -> Carbon dioxide + Putrescine in the cytosol. Ornithine Decarboxylase (EC 4.1.1.17), encoded by g.32469.CDS.462.

Genes: 999415.3.519_21.peg, g.32469.CDS.462

Subsystem: Urea cycle